Pathway: NOD-like receptor signaling pathway - Nothoprocta perdicaria (Chilean tinamou)
KEGG pathway npd04621
Organism: Nothoprocta perdicaria (Chilean tinamou) (Eukaryotes > Animals > Birds > Palaeognathae)
Genes are placed on KEGG's reference pathway by orthology. The organism may not use every step.
Class: Organismal Systems > Immune system

Specific families of pattern recognition receptors are responsible for detecting various pathogens and generating innate immune responses. The intracellular NOD-like receptor (NLR) family contains more than 20 members in mammals and plays a pivotal role in the recognition of intracellular ligands. NOD1 and NOD2, two prototypic NLRs, sense the cytosolic presence of the bacterial peptidoglycan fragments that escaped from endosomal compartments, driving the activation of NF-{kappa}B and MAPK, cytokine production and apoptosis. On the other hand, a different set of NLRs induces caspase-1 activation through the assembly of multiprotein complexes called inflammasomes. The activated of caspase-1 regulates maturation of the pro-inflammatory cytokines IL-1B, IL-18 and drives pyroptosis.

## Interactions and regulation (reference wiring, genes placed by orthology)
SUGT1 activates NOD1.
NOD1 activates ATG16L1 and RIPK2/112950571 [RIPK2].
ATG16L1 binds ATG5 and ATG12.
ATG16L1 activates GABARAPL2 group (GABARAPL2, MAP1LC3B, MAP1LC3A, MAP1LC3C, 112955779 [GABARAP], 112956471 [MAP1LC]).
ATG12 activates GABARAPL2 group.
ATG5 binds ATG12.
ATG5 activates GABARAPL2 group.
RIPK2/112950571 [RIPK2] activates TAB1/TAB2/TAB3 and TRAF3.
TRAF3 activates IKBKE.
IKBKE binds TBK1 and TANK.
IKBKE activates IRF7 by phosphorylation.
IRF7 activates 112956287 [IFNA]/112951392 [IFNA].
TAB1/TAB2/TAB3 binds MAP3K7.
MAP3K7 activates CHUK/IKBKB, MAPK1, MAPK9/MAPK10/MAPK8 and MAPK11 group (MAPK11, MAPK12, MAPK13, MAPK14) by phosphorylation.
CHUK/IKBKB phosphorylates NFKBIA.
NFKBIA dissociates from NFKB1.
NFKB1 activates IL1B, IL18, IL6, 112950070 [IL8]/112950072 [IL8]/112950088 [IL8], 112956740 [CCL5] and CAMP.
MAPK1 activates JUN by phosphorylation.
JUN activates IL1B, IL18, IL6, 112950070 [IL8]/112950072 [IL8]/112950088 [IL8], 112956740 [CCL5] and CAMP.
MAPK11 group activates JUN by phosphorylation.
MAPK9/MAPK10/MAPK8 activates JUN by phosphorylation.
XIAP activates RIPK2/112950571 [RIPK2] by ubiquitination.
BIRC2 activates RIPK2/112950571 [RIPK2] by ubiquitination.
CARD9 activates RIPK2/112950571 [RIPK2].
TRAF2/TRAF5/TRAF6 activates RIPK2/112950571 [RIPK2].
TNFAIP3 activates RIPK2/112950571 [RIPK2].
NLRX1 inhibits 112955527 [MAVS].
112955527 [MAVS] activates TRAF3.
Calcium cation activates CASR/GPRC6A.
CASR/GPRC6A activates PLCB2/PLCB4/PLCB1.
PLCB2/PLCB4/PLCB1 activates D-myo-Inositol 1,4,5-trisphosphate.
D-myo-Inositol 1,4,5-trisphosphate activates ITPR1/ITPR2/ITPR3.
ITPR1/ITPR2/ITPR3 activates Calcium cation.
RNASEL activates DHX33.
DHX33 binds 112955527 [MAVS].
112955527 [MAVS] binds MFN1/MFN2.
112956289 [CASP8]/112956309 [CASP8] activates 112956725 [CASP1].
112956289 [CASP8]/112956309 [CASP8] binds FADD.
TLR4 activates TICAM1 and MYD88.
TICAM1 activates IRF7.
MYD88 activates IRAK4.
IRAK4 binds TRAF6.
112956287 [IFNA]/112951392 [IFNA] activates IFNAR1/IFNAR2.
IFNAR1/IFNAR2 activates JAK1 and TYK2.
JAK1 binds TYK2.
JAK1 activates STAT1/STAT2.
NAMPT activates CYBB.
CYBB binds 112949947 [CYBA].
L-Homocysteine activates CYBB.
RIPK1 activates DNM1L.
TXNIP binds TXN2/112948527 [TXN].
SUGT1 binds HSP90AA1.
NFKBIA activates NFKB1 by dissociation.
112956725 [CASP1] activates IL1B and IL18.
NLRP3 inhibits NFKB1.
RHOA activates PKN2.
STING1 activates TBK1.
TBK1 activates IRF7 and NFKB1.
NFKB1 activates 112956287 [IFNA]/112951392 [IFNA].

## Genes
NOD1 (112952613): nucleotide-binding oligomerization domain-containing protein 1 [K08727]
RIPK2 (112960327): receptor-interacting serine/threonine-protein kinase 2 isoform X1 [K08846; EC 2.7.11.1]
112950571: receptor-interacting serine/threonine-protein kinase 2-like [K08846; EC 2.7.11.1]
CHUK (112948431): inhibitor of nuclear factor kappa-B kinase subunit alpha [K04467; EC 2.7.11.10]
IKBKB (112953853): inhibitor of nuclear factor kappa-B kinase subunit beta [K07209; EC 2.7.11.10]
NFKBIA (112958044): NF-kappa-B inhibitor alpha [K04734]
NFKB1 (112957315): nuclear factor NF-kappa-B p105 subunit isoform X1 [K02580]
IL1B (112950535): interleukin-1 beta [K04519]
IL18 (112948749): interleukin-18 isoform X1 [K05482]
IL6 (112942428): interleukin-6 [K05405]
112950070: interleukin 8 [K10030]
112950072: interleukin 8 [K10030]
112950088: interleukin 8 [K10030]
112956740: C-C motif chemokine 5-like [K12499]
CAMP (112951549): cathelicidin antimicrobial peptide [K13916]
112948961: antimicrobial peptide THP2 [K21100]
MAP3K7 (112946540): mitogen-activated protein kinase kinase kinase 7 isoform X1 [K04427; EC 2.7.11.25]
TAB1 (112947715): TGF-beta-activated kinase 1 and MAP3K7-binding protein 1 [K04403]
TAB2 (112951648): TGF-beta-activated kinase 1 and MAP3K7-binding protein 2 [K04404]
TAB3 (112954154): TGF-beta-activated kinase 1 and MAP3K7-binding protein 3 [K12793]
MAPK1 (112945932): mitogen-activated protein kinase 1 [K04371; EC 2.7.11.24]
MAPK9 (112954523): mitogen-activated protein kinase 9 isoform X1 [K04440; EC 2.7.11.24]
MAPK10 (112948967): mitogen-activated protein kinase 10 isoform X1 [K04440; EC 2.7.11.24]
MAPK8 (112956827): mitogen-activated protein kinase 8 isoform X1 [K04440; EC 2.7.11.24]
MAPK11 (112959724): mitogen-activated protein kinase 11 [K04441; EC 2.7.11.24]
MAPK12 (112959727): mitogen-activated protein kinase 12 [K04441; EC 2.7.11.24]
MAPK13 (112959234): mitogen-activated protein kinase 13 [K04441; EC 2.7.11.24]
MAPK14 (112959267): mitogen-activated protein kinase 14 isoform X1 [K04441; EC 2.7.11.24]
JUN (112943557): transcription factor AP-1 [K04448]
ATG16L1 (112949225): autophagy-related protein 16-1 isoform X1 [K17890]
ATG5 (112945119): autophagy protein 5 isoform X1 [K08339]
ATG12 (112958909): ubiquitin-like protein ATG12 [K08336]
GABARAPL2 (112947476): gamma-aminobutyric acid receptor-associated protein-like 2 [K08341]
112955779: gamma-aminobutyric acid receptor-associated protein-like 1 [K08341]
MAP1LC3B (112949898): microtubule-associated proteins 1A/1B light chain 3B [K10435]
MAP1LC3A (112950033): microtubule-associated proteins 1A/1B light chain 3A isoform X1 [K10435]
112956471: microtubule-associated proteins 1A/1B light chain 3C-like [K10435]
MAP1LC3C (112952023): microtubule-associated proteins 1A/1B light chain 3C [K10435]
SUGT1 (112943349): protein SGT1 homolog [K12795]
XIAP (112944519): E3 ubiquitin-protein ligase XIAP [K04725; EC 2.3.2.27]
ERBIN (112945322): erbin isoform X1 [K12796]
BIRC2 (112943708): baculoviral IAP repeat-containing protein 2 [K16060]
TRAF2 (112956027): TNF receptor-associated factor 2 isoform X1 [K03173; EC 2.3.2.27]
TRAF5 (112955136): TNF receptor-associated factor 5 isoform X1 [K09849]
TRAF6 (112943501): TNF receptor-associated factor 6 [K03175; EC 2.3.2.27]
CARD9 (112955855): caspase recruitment domain-containing protein 9 isoform X1 [K12794]
TNFAIP3 (112954930): tumor necrosis factor alpha-induced protein 3 [K11859; EC 3.4.19.12]
112955527: skin secretory protein xP2-like [K12648]
TRAF3 (112955397): TNF receptor-associated factor 3 isoform X1 [K03174]
TBK1 (112958829): serine/threonine-protein kinase TBK1 [K05410; EC 2.7.11.10]
IKBKE (112944634): inhibitor of nuclear factor kappa-B kinase subunit epsilon [K07211; EC 2.7.11.10]
TANK (112958645): TRAF family member-associated NF-kappa-B activator [K12650]
IRF7 (112943579): interferon regulatory factor 7 [K09447]
112956287: interferon beta-like [K05414]
112951392: interferon kappa-like [K05414]
NLRX1 (112948733): NLR family member X1 [K12653]
ANTXR2 (112950091): anthrax toxin receptor 2 isoform X1 [K20909]
ANTXR1 (112951100): anthrax toxin receptor 1 [K20909]
ANTXRL (112957238): anthrax toxin receptor-like [K20909]
112956725: caspase-1-like [K01370; EC 3.4.22.36]
BCL2 (112943408): apoptosis regulator Bcl-2 [K02161]
BCL2L1 (112949757): bcl-2-like protein 1 [K04570]
CTSB (112948531): cathepsin B [K01363; EC 3.4.22.1]
PANX1 (112959012): pannexin-1 [K03443]
TRPM2 (112944863): transient receptor potential cation channel subfamily M member 2 [K04977; EC 3.6.1.13]
TRPM7 (112952774): transient receptor potential cation channel subfamily M member 7 [K04982; EC 2.7.11.1]
112954601: transient receptor potential cation channel subfamily V member 2-like [K04971]
CASR (112960119): extracellular calcium-sensing receptor [K04612]
GPRC6A (112954207): G-protein coupled receptor family C group 6 member A [K04622]
PLCB2 (112952062): 1-phosphatidylinositol 4,5-bisphosphate phosphodiesterase beta-2 [K05858; EC 3.1.4.11]
PLCB4 (112958919): 1-phosphatidylinositol 4,5-bisphosphate phosphodiesterase beta-4 isoform X1 [K05858; EC 3.1.4.11]
PLCB1 (112958952): 1-phosphatidylinositol 4,5-bisphosphate phosphodiesterase beta-1 isoform X1 [K05858; EC 3.1.4.11]
ITPR1 (112944112): inositol 1,4,5-trisphosphate receptor type 1 [K04958]
ITPR2 (112950663): inositol 1,4,5-trisphosphate receptor type 2 [K04959]
ITPR3 (112959174): inositol 1,4,5-trisphosphate receptor type 3 [K04960]
VDAC1 (112952833): voltage-dependent anion-selective channel protein 1 [K05862]
VDAC2 (112951455): voltage-dependent anion-selective channel protein 2 [K15040]
VDAC3 (112953854): voltage-dependent anion-selective channel protein 3 isoform X1 [K15041]
MCU (112952227): calcium uniporter protein, mitochondrial [K20858]
RNASEL (112950418): 2-5A-dependent ribonuclease [K01165]
DHX33 (112956646): ATP-dependent RNA helicase DHX33 [K17820; EC 5.6.2.6]
MFN1 (112952572): mitofusin-1 [K21356; EC 3.6.5.-]
MFN2 (112959575): mitofusin-2 [K06030; EC 3.6.5.-]
RIPK1 (112947649): receptor-interacting serine/threonine-protein kinase 1 [K02861; EC 2.7.11.1]
DNM1L (112948151): dynamin-1-like protein isoform X1 [K17065; EC 3.6.5.5]
NAMPT (112953322): nicotinamide phosphoribosyltransferase [K03462; EC 2.4.2.12]
CYBB (112954155): cytochrome b-245 heavy chain [K21421; EC 1.-.-.-]
112949947: cytochrome b-245 light chain [K08009]
TXNIP (112950655): thioredoxin-interacting protein [K20910]
112948527: thioredoxin [K03671]
TXN2 (112958442): thioredoxin, mitochondrial [K03671]
NEK7 (112951226): serine/threonine-protein kinase Nek7 [K20876; EC 2.7.11.34]
BRCC3 (112948665): lys-63-specific deubiquitinase BRCC36 [K11864; EC 3.4.19.-]
HSP90AA1 (112956927): heat shock protein HSP 90-alpha [K04079]
CARD8 (112956379): caspase recruitment domain-containing protein 8 [K12801]
PSTPIP1 (112946732): proline-serine-threonine phosphatase-interacting protein 1 [K12804]
112956289: caspase-8-like isoform X1 [K04398; EC 3.4.22.61]
112956309: caspase-8-like [K04398; EC 3.4.22.61]
FADD (112943547): FAS-associated death domain protein [K02373]
NLRP3 (112952061): NACHT, LRR and PYD domains-containing protein 3 [K20865]
PRKCD (112953052): protein kinase C delta type isoform X1 [K06068; EC 2.7.11.13]
TP53BP1 (112954148): TP53-binding protein 1 [K20915]
RHOA (112953407): transforming protein RhoA [K04513]
PKN2 (112946116): serine/threonine-protein kinase N2 isoform X1 [K23691; EC 2.7.11.13]
YWHAE (112954600): 14-3-3 protein epsilon isoform X1 [K06630]
IFNAR1 (112953617): interferon alpha/beta receptor 1 [K05130]
IFNAR2 (112953615): interferon alpha/beta receptor 2 isoform X1 [K05131]
JAK1 (112945520): tyrosine-protein kinase JAK1 [K11217; EC 2.7.10.2]
TYK2 (112957333): non-receptor tyrosine-protein kinase TYK2 [K11219; EC 2.7.10.2]
STAT1 (112954430): signal transducer and activator of transcription 1-alpha/beta [K11220]
STAT2 (112955622): signal transducer and activator of transcription 2 [K11221]
TLR4 (112955980): toll-like receptor 4 [K10160]
TICAM1 (112943864): TIR domain-containing adapter molecule 1 [K05842]
MYD88 (112958106): myeloid differentiation primary response protein MyD88 [K04729]
IRAK4 (112956803): interleukin-1 receptor-associated kinase 4 isoform X1 [K04733; EC 2.7.11.1]
STING1 (112944344): stimulator of interferon genes protein [K12654]

## Compounds on the reference map, across all species
ATP; Calcium cation; L-Homocysteine; Potassium cation; Nitric oxide; D-myo-Inositol 1,4,5-trisphosphate

## Related pathways
MAPK signaling pathway; Autophagy - animal; Toll-like receptor signaling pathway
